A KEGG organism pathway
Organism: Streptomyces lincolnensis (Prokaryotes > Bacteria > Actinomycetota > Streptomyces)
The steps and any description are KEGG's general ones. This genome's genes are matched to them by orthology.

[Genes]
SLINC_2646: hypothetical protein [K01448; EC 3.5.1.28]
SLINC_4287: peptidyl-prolyl cis-trans isomerase [K03767; EC 5.2.1.8]

The pathway described above: Cationic antimicrobial peptide (CAMP) resistance - Streptomyces lincolnensis
KEGG pathway sls01503
Class: Human Diseases > Drug resistance: antimicrobial
